Amino acid metabolism > biosynthesis > aspartate family > aspartate-derived amino acids > isoleucine > acetolactate synthase complex > regulatory subunit
Chondrus crispus, MapMan bin assignment (Mercator4 X4, Ensembl Plants 39)

Identifier: 4.1.2.2.8.3.2
Parent bin: Amino acid metabolism > biosynthesis > aspartate family > aspartate-derived amino acids > isoleucine > acetolactate synthase complex

Genes assigned to this bin (1):
- ilvH (acetolactate synthase small subunit)
